# Various types of N-glycan biosynthesis - Panthera pardus (leopard)
KEGG pathway ppad00513
Organism: Panthera pardus (leopard) (Eukaryotes > Animals > Mammals > Carnivora)
Derived from the reference map by orthology, which does not show that the pathway is active here.
Class: Metabolism > Glycan biosynthesis and metabolism

Reactions
(Glc)3 (GlcNAc)2 (Man)9 (PP-Dol)1 + Protein asparagine => Dolichyl diphosphate + (Glc)3 (GlcNAc)2 (Man)9 (Asn)1. Protein asparagine + G00008 <=> Dolichyl diphosphate + G00009 (R05976, EC 2.4.99.18). Catalysed by dolichyl-diphosphooligosaccharide---protein glycosyltransferase subunit 4: OST4 (109267138); dolichyl-diphosphooligosaccharide---protein glycosyltransferase: STT3B (109251360), STT3A (109257412); dolichyl-diphosphooligosaccharide---protein glycosyltransferase subunit 1 (ribophorin I): RPN1 (109256061); dolichyl-diphosphooligosaccharide---protein glycosyltransferase subunit 2 (ribophorin II): RPN2 (109272477); dolichyl-diphosphooligosaccharide---protein glycosyltransferase subunit DAD1/OST2: DAD1 (109255678); dolichyl-diphosphooligosaccharide---protein glycosyltransferase subunit DDOST/WBP1: DDOST (109274249); dolichyl-diphosphooligosaccharide---protein glycosyltransferase subunit MAGT1/TUSC3: MAGT1 (109258955), TUSC3 (109277217); oligosaccharyltransferase complex subunit OSTC: OSTC (109247862); transmembrane protein 258: TMEM258 (109246558); dolichyl-diphosphooligosaccharide--protein glycosyltransferase subunit KCP2: KRTCAP2 (109256359).
(GlcNAc)2 (Man)9 (Asn)1 => (GlcNAc)2 (Man)8 (Asn)1. H2O + G00011 <=> D-Mannose + G10694 (R06722, EC 3.2.1.209). Catalysed by endoplasmic reticulum Man9GlcNAc2 1,2-alpha-mannosidase: MAN1B1 (109260237).
(GlcNAc)2 (Man)8 (Asn)1 => (GlcNAc)2 (Man)5 (Asn)1. G10694 + 3 H2O <=> G00012 + 3 D-Mannose (R12479, EC 3.2.1.113). Catalysed by mannosyl-oligosaccharide alpha-1,2-mannosidase: MAN1A1 (109248477), MAN1A2 (109272149), MAN1C1 (109274338).
(GlcNAc)2 (Man)5 (Asn)1 => (GlcNAc)3 (Man)5 (Asn)1. UDP-N-acetyl-D-glucosamine + G00012 <=> UDP + G00013 (R05983, EC 2.4.1.101). Catalysed by alpha-1,3-mannosyl-glycoprotein beta-1,2-N-acetylglucosaminyltransferase: MGAT1 (109260647).
(GlcNAc)3 (Man)5 (Asn)1 => (GlcNAc)3 (Man)3 (Asn)1. G00013 + 2 H2O <=> G00014 + 2 alpha-D-Mannose (R05984, EC 3.2.1.114). Catalysed by alpha-mannosidase II: MAN2A1 (109267616), MAN2A2 (109273465).
(GlcNAc)3 (Man)3 (Asn)1 => (GlcNAc)4 (Man)3 (Asn)1. UDP-N-acetyl-D-glucosamine + G00014 <=> UDP + G00015 (R05985, EC 2.4.1.143). Catalysed by alpha-1,6-mannosyl-glycoprotein beta-1,2-N-acetylglucosaminyltransferase: MGAT2 (109268517).
(GlcNAc)4 (Man)3 (Asn)1 => Core fucose. GDP-L-fucose + G00015 <=> GDP + Core fucose (R05988, EC 2.4.1.68). Catalysed by glycoprotein 6-alpha-L-fucosyltransferase: FUT8 (109268313).
Core fucose => (Gal)2 (GlcNAc)4 (LFuc)1 (Man)3 (Asn)1. 2 UDP-D-galactose + Core fucose <=> 2 UDP + G00017 (R05989, EC 2.4.1.38). Catalysed by beta-1,4-galactosyltransferase 1: B4GALT1 (109252046); beta-1,4-galactosyltransferase 2: B4GALT2 (109254800); beta-1,4-galactosyltransferase 3: B4GALT3 (109257290).
(GlcNAc)3 (Man)3 (Asn)1 => (GlcNAc)3 (LFuc)1 (Man)3 (Asn)1. GDP-L-fucose + G00014 <=> GDP + G10770 (R09319, EC 2.4.1.68). Catalysed by glycoprotein 6-alpha-L-fucosyltransferase: FUT8.
(Gal)1 (GlcNAc)3 (LFuc)1 (Man)3 (Asn)1 => (Gal)1 (GlcNAc)2 (LFuc)1 (Man)3 (Asn)1. G13057 + H2O <=> N-Acetyl-D-glucosamine + G13058 (R09323, EC 3.2.1.52). Catalysed by hexosaminidase: HEXD (109276739).
UDP-N-acetyl-D-glucosamine + N-Acetyl-D-glucosaminyldiphosphodolichol <=> UDP + N,N'-Chitobiosyldiphosphodolichol (R05970, EC 2.4.1.141). Catalysed by beta-1,4-N-acetylglucosaminyltransferase: ALG13 (109253678); beta-1,4-N-acetylglucosaminyltransferase: ALG14 (109271880).
GDP-D-mannose + N,N'-Chitobiosyldiphosphodolichol <=> GDP + G00003 (R05972, EC 2.4.1.142). Catalysed by beta-1,4-mannosyltransferase: ALG1 (109278289).
GDP-D-mannose + G00003 <=> GDP + G00004 (R05973, EC 2.4.1.132). Catalysed by alpha-1,3/alpha-1,6-mannosyltransferase: ALG2 (109270077).
UDP-N-acetyl-D-glucosamine + G00015 <=> UDP + G00020 (R05987, EC 2.4.1.145). Catalysed by alpha-1,3-mannosylglycoprotein beta-1,4-N-acetylglucosaminyltransferase A/B: MGAT4D (109249605), MGAT4A (109272735), MGAT4B (109278964).
G00005 + GDP-D-mannose <=> G10526 + GDP (R06127, EC 2.4.1.131). Catalysed by alpha-1,2-mannosyltransferase: ALG11 (109265998).
G10526 + GDP-D-mannose <=> G00006 + GDP (R06128, EC 2.4.1.131). Catalysed by alpha-1,2-mannosyltransferase: ALG11.
GDP-D-mannose + G00004 <=> GDP + G00005 (R06238, EC 2.4.1.257). Catalysed by alpha-1,3/alpha-1,6-mannosyltransferase: ALG2.
Dolichyl phosphate D-mannose + G00006 <=> Dolichyl phosphate + G10595 (R06258, EC 2.4.1.258). Catalysed by alpha-1,3-mannosyltransferase: ALG3 (109275223).
Dolichyl phosphate D-mannose + G10596 <=> Dolichyl phosphate + G10597 (R06260, EC 2.4.1.260). Catalysed by alpha-1,6-mannosyltransferase: ALG12 (109265747).
Dolichyl phosphate D-mannose + G10597 <=> Dolichyl phosphate + G00007 (R06261, EC 2.4.1.261). Catalysed by alpha-1,2-mannosyltransferase: ALG9 (109278665).

Interactions and regulation (reference wiring, genes placed by orthology)
MAN1B1 is linked to MAN1A1/MAN1A2/MAN1C1 (relation type not given).
MAN1A1/MAN1A2/MAN1C1 is linked to MGAT1 (relation type not given).
MGAT1 is linked to MAN2A1/MAN2A2 (relation type not given).
MAN2A1/MAN2A2 is linked to MGAT2 (relation type not given).

Other genes on the map
ST3GAL3 (109254792): CMP-N-acetylneuraminate-beta-1,4-galactoside alpha-2,3-sialyltransferase isoform X1 [K00781; EC 2.4.3.6]
B4GALNT3 (109276235): beta-1,4-N-acetylgalactosaminyltransferase 3 isoform X1 [K09656; EC 2.4.1.244]
B4GALNT4 (109259799): N-acetyl-beta-glucosaminyl-glycoprotein 4-beta-N-acetylgalactosaminyltransferase 1 isoform X1 [K09657; EC 2.4.1.244]
CHST8 (109251610): carbohydrate sulfotransferase 8 [K09672; EC 2.8.2.-]
CHST9 (109276461): carbohydrate sulfotransferase 9 isoform X1 [K09673; EC 2.8.2.-]
HEXA (109262730): beta-hexosaminidase subunit alpha isoform X1 [K12373; EC 3.2.1.52]
HEXB (109275001): beta-hexosaminidase subunit beta [K12373; EC 3.2.1.52]
MGAT4C (109258125): alpha-1,3-mannosyl-glycoprotein 4-beta-N-acetylglucosaminyltransferase C [K13748; EC 2.4.1.201, 2.4.1.145]

Modules complete in this genome
N-glycosylation by oligosaccharyltransferase (M00072)
